Organism: Strigamia maritima. Proteins placed by automatic annotation (unreviewed entries).

Sub-pathway: L-homocysteine from S-adenosyl-L-homocysteine
Step 1 of 1: adenosylhomocysteinase (EC 3.13.2.1). Genes: SMAR000895 (T1IJ39)
  S-adenosyl-L-homocysteine + H2O = L-homocysteine + adenosine [RHEA:21708]

Pathway: L-homocysteine biosynthesis (amino-acid biosynthesis) in Strigamia maritima.
